Pathway: Starch and sucrose metabolism - Candidatus Hydrogenosomobacter endosymbioticus
KEGG pathway hec00500
Organism: Candidatus Hydrogenosomobacter endosymbioticus (Prokaryotes > Bacteria > Alphaproteobacteria > Hydrogenosomobacter)
Genes are placed on KEGG's reference pathway by orthology. The organism may not use every step.
Class: Metabolism > Carbohydrate metabolism

## Reactions
* D-Glucose 1-phosphate => CDP-glucose. CTP + D-Glucose 1-phosphate <=> Diphosphate + CDP-glucose (R00956, EC 2.7.7.33). Catalysed by glucose-1-phosphate cytidylyltransferase: ddhA (HYD_3540).
* D-Glucose 6-phosphate <=> D-Fructose 6-phosphate (R00771, EC 5.3.1.9). Catalysed by glucose-6-phosphate isomerase: pgi (HYD_5710).
* Maltose => alpha-Maltose 1-phosphate. ATP + Maltose <=> ADP + alpha-Maltose 1-phosphate (R09945, EC 2.7.1.175). Catalysed by maltokinase: HYD_0700.
